1-deoxy-D-xylulose 5-phosphate biosynthesis in Paenalkalicoccus suaedae

Class: Metabolic intermediate biosynthesis. Proteins placed by automatic annotation (unreviewed entries).

Sub-pathway: 1-deoxy-D-xylulose 5-phosphate from D-glyceraldehyde 3-phosphate and pyruvate
Step 1 of 1: 1-deoxy-D-xylulose-5-phosphate synthase (EC 2.2.1.7). Genes: dxs (FLK61_30060, A0A859FDQ1)
  D-glyceraldehyde 3-phosphate + pyruvate + H(+) = 1-deoxy-D-xylulose 5-phosphate + CO2 [RHEA:12605]
